A KEGG organism pathway
Organism: Geitlerinema sp. PCC 7407 (Prokaryotes > Bacteria > Cyanobacteriota > Geitlerinema)
Derived from the reference map by orthology, which does not show that the pathway is active here.

Reaction sequence 1:
(1) UMP <=> UDP. ATP + UMP <=> ADP + UDP (R00158, EC 2.7.4.22). Catalysed by uridylate kinase: GEI7407_3440.
(2) UDP <=> UTP. ATP + UDP <=> ADP + UTP (R00156, EC 2.7.4.6). Catalysed by nucleoside-diphosphate kinase: GEI7407_3012.
(3) UTP => CTP. ATP + UTP + Ammonia <=> ADP + Orthophosphate + CTP (R00571, EC 6.3.4.2). Catalysed by CTP synthase: GEI7407_2730. Alternatively: ATP + UTP + L-Glutamine + H2O <=> ADP + Orthophosphate + CTP + L-Glutamate (R00573, EC 6.3.4.2). Catalysed by CTP synthase: GEI7407_2730.
(4) CTP <=> CDP. ATP + CDP <=> ADP + CTP (R00570, EC 2.7.4.6). Catalysed by nucleoside-diphosphate kinase: GEI7407_3012.

Reaction sequence 2:
(1) L-Glutamine => Carbamoyl phosphate. 2 ATP + L-Glutamine + HCO3- + H2O <=> 2 ADP + Orthophosphate + L-Glutamate + Carbamoyl phosphate (R00575, EC 6.3.5.5). Catalysed by carbamoyl-phosphate synthase large subunit: GEI7407_2763; carbamoyl-phosphate synthase small subunit: GEI7407_3790.
(2) Carbamoyl phosphate => N-Carbamoyl-L-aspartate. Carbamoyl phosphate + L-Aspartate <=> Orthophosphate + N-Carbamoyl-L-aspartate (R01397, EC 2.1.3.2). Catalysed by aspartate carbamoyltransferase catalytic subunit: GEI7407_1523.
(3) N-Carbamoyl-L-aspartate <=> (S)-Dihydroorotate. (S)-Dihydroorotate + H2O <=> N-Carbamoyl-L-aspartate (R01993, EC 3.5.2.3). Catalysed by dihydroorotase: GEI7407_2749, GEI7407_1415.
(4) (S)-Dihydroorotate <=> Orotate. (S)-Dihydroorotate + Fumarate <=> Orotate + Succinate (R01867, EC 1.3.98.1). Catalysed by dihydroorotate dehydrogenase (fumarate): GEI7407_1922. Alternatively: (S)-Dihydroorotate + Quinone <=> Orotate + Hydroquinone (R01868, EC 1.3.5.2). Catalysed by dihydroorotate dehydrogenase: GEI7407_2543.
(5) Orotate + 5-Phospho-alpha-D-ribose 1-diphosphate <=> Orotidine 5'-phosphate. Orotidine 5'-phosphate + Diphosphate <=> Orotate + 5-Phospho-alpha-D-ribose 1-diphosphate (R01870, EC 2.4.2.10). Catalysed by orotate phosphoribosyltransferase: GEI7407_3123.
(6) Orotidine 5'-phosphate => UMP. Orotidine 5'-phosphate <=> UMP + CO2 (R00965, EC 4.1.1.23). Catalysed by orotidine-5'-phosphate decarboxylase: GEI7407_3717.

Reaction sequence 3 (genes listed for only part of it):
(1) UDP => dUDP. Reaction R02018. No gene is listed for this step.
(2) dUDP <=> dUTP. ATP + dUDP <=> ADP + dUTP (R02331, EC 2.7.4.6). Catalysed by nucleoside-diphosphate kinase: GEI7407_3012.
(3) dUTP => dUMP. dUTP + H2O <=> dUMP + Diphosphate (R02100, EC 3.6.1.23). Catalysed by dUTP diphosphatase: GEI7407_3800.
(4) dUMP => dTMP. 5,10-Methylenetetrahydrofolate + dUMP + NADPH + H+ <=> Tetrahydrofolate + dTMP + NADP+ (R06613, EC 2.1.1.148). Catalysed by thymidylate synthase (FAD): GEI7407_1669.
(5) dTMP => dTDP. ATP + dTMP <=> ADP + dTDP (R02094, EC 2.7.4.9). Catalysed by dTMP kinase: GEI7407_2740.
(6) dTDP <=> dTTP. ATP + dTDP <=> ADP + dTTP (R02093, EC 2.7.4.6). Catalysed by nucleoside-diphosphate kinase: GEI7407_3012.

Further reactions:
  3-Oxopropanoate => 3-Hydroxypropanoate. 3-Hydroxypropanoate + NADP+ <=> 3-Oxopropanoate + NADPH + H+ (R09289, EC 1.1.1.-). Catalysed by 3-hydroxy acid dehydrogenase / malonic semialdehyde reductase: GEI7407_2591.
  Uracil => UMP. UMP + Diphosphate <=> Uracil + 5-Phospho-alpha-D-ribose 1-diphosphate (R00966, EC 2.4.2.9). Catalysed by uracil phosphoribosyltransferase: GEI7407_3164; pyrimidine operon attenuation protein / uracil phosphoribosyltransferase: GEI7407_0110.
  UMP => Uridine. UMP + H2O <=> Uridine + Orthophosphate (R00963, EC 3.1.3.5). Catalysed by 5'/3'-nucleotidase: GEI7407_3179, GEI7407_3612.
  dUMP => dUDP. ATP + dUMP <=> ADP + dUDP (R02098, EC 2.7.4.9). Catalysed by dTMP kinase: GEI7407_2740.
  dUMP => Deoxyuridine. dUMP + H2O <=> Deoxyuridine + Orthophosphate (R02102, EC 3.1.3.5). Catalysed by 5'/3'-nucleotidase: GEI7407_3179, GEI7407_3612.
  dTMP => Thymidine. dTMP + H2O <=> Thymidine + Orthophosphate (R01569, EC 3.1.3.5). Catalysed by 5'/3'-nucleotidase: GEI7407_3179, GEI7407_3612.
  dTTP => dTMP. dTTP + H2O <=> dTMP + Diphosphate (R11323, EC 3.6.1.-). Catalysed by nucleoside triphosphate pyrophosphatase: GEI7407_0472.
  UTP => UMP. UTP + H2O <=> UMP + Diphosphate (R00662, EC 3.6.1.-). Catalysed by nucleoside triphosphate pyrophosphatase: GEI7407_0472.
  UTP => dUTP. dUTP + Thioredoxin disulfide + H2O <=> UTP + Thioredoxin (R02023, EC 1.17.4.2). Catalysed by ribonucleotide reductase, class II: GEI7407_0881.
  CTP => CMP. CTP + H2O <=> CMP + Diphosphate (R00515, EC 3.6.1.-). Catalysed by nucleoside triphosphate pyrophosphatase: GEI7407_0472.
  Cytosine => Uracil. Cytosine + H2O <=> Uracil + Ammonia (R00974, EC 3.5.4.1). Catalysed by cytosine/creatinine deaminase: GEI7407_0769, GEI7407_2091.
  CMP => Cytidine. CMP + H2O <=> Cytidine + Orthophosphate (R00511, EC 3.1.3.5). Catalysed by 5'/3'-nucleotidase: GEI7407_3179, GEI7407_3612.
  CMP <=> CDP. ATP + CMP <=> ADP + CDP (R00512, EC 2.7.4.25). Catalysed by pantoate ligase / CMP/dCMP kinase: GEI7407_2826.
  dCDP <=> dCTP. ATP + dCDP <=> ADP + dCTP (R02326, EC 2.7.4.6). Catalysed by nucleoside-diphosphate kinase: GEI7407_3012.
  dCMP => Deoxycytidine. dCMP + H2O <=> Deoxycytidine + Orthophosphate (R01664, EC 3.1.3.5). Catalysed by 5'/3'-nucleotidase: GEI7407_3179, GEI7407_3612.
  dCMP <=> dCDP. ATP + dCMP <=> ADP + dCDP (R01665, EC 2.7.4.25). Catalysed by pantoate ligase / CMP/dCMP kinase: GEI7407_2826.
  2'-Deoxy-5-hydroxymethylcytidine-5'-diphosphate => 2'-Deoxy-5-hydroxymethylcytidine-5'-triphosphate. 2'-Deoxy-5-hydroxymethylcytidine-5'-diphosphate + ATP <=> 2'-Deoxy-5-hydroxymethylcytidine-5'-triphosphate + ADP (R00139, EC 2.7.4.6). Catalysed by nucleoside-diphosphate kinase: GEI7407_3012.
  dCTP => dUTP. dCTP + H2O <=> dUTP + Ammonia (R02325, EC 3.5.4.13). Catalysed by dCTP deaminase: GEI7407_3801.
  CTP => dCTP. dCTP + Thioredoxin disulfide + H2O <=> CTP + Thioredoxin (R02022, EC 1.17.4.2). Catalysed by ribonucleotide reductase, class II: GEI7407_0881.
  5-Methylcytosine => Thymine. 5-Methylcytosine + H2O <=> Thymine + Ammonia (R01411, EC 3.5.4.1). Catalysed by cytosine/creatinine deaminase: GEI7407_0769, GEI7407_2091.
  3'-UMP => Uridine. 3'-UMP + H2O <=> Uridine + Orthophosphate (R01877, EC 3.1.3.6). Catalysed by 5'/3'-nucleotidase: GEI7407_3179, GEI7407_3612.
  3'-CMP => Cytidine. 3'-CMP + H2O <=> Cytidine + Orthophosphate (R02370, EC 3.1.3.6). Catalysed by 5'/3'-nucleotidase: GEI7407_3179, GEI7407_3612.

Compounds on the reference map, across all species:
UDP; DNA; RNA; CMP; CTP; L-Glutamine; UTP; Urea; beta-Alanine; UMP; Uracil; CDP; 5-Phospho-alpha-D-ribose 1-diphosphate; Carbamoyl phosphate; Thymine; Thymidine; 3-Oxopropanoate; dCMP; Orotate; Uridine; (S)-Dihydroorotate; dTDP; dTMP; dUMP; Cytosine; Malonate; 5,6-Dihydrouracil; N-Carbamoyl-L-aspartate; dCTP; dTTP; dUTP; Cytidine; Deoxyuridine; 2-Deoxy-D-ribose 1-phosphate; dCDP; Barbiturate; Deoxycytidine; 3',5'-Cyclic CMP; 3-Hydroxypropanoate; Orotidine 5'-phosphate; Pseudouridine 5'-phosphate; (R)-3-Amino-2-methylpropanoate; dUDP; 3'-UMP; Carbamate; Pseudouridine; Methylmalonate; 2',3'-Cyclic CMP; 2',3'-Cyclic UMP; 5-Methylcytosine; 3-Ureidopropionate; 5-Hydroxymethyldeoxycytidylate; 5-Methylbarbiturate; 3'-CMP; P1,P4-Bis(5'-uridyl) tetraphosphate; 2'-Deoxy-5-hydroxymethylcytidine-5'-diphosphate; 2'-Deoxy-5-hydroxymethylcytidine-5'-triphosphate; 3-Oxo-3-ureidopropanoate; (Z)-3-Ureidoacrylate peracid; (Z)-3-Peroxyaminoacrylate; Aminoacrylate; Ureidoacrylate; 3-Oxo-3-ureidoisobutyrate; (R)-5,6-Dihydrothymine; (R)-3-Ureidoisobutyrate; 3',5'-Cyclic UMP

This pathway is Pyrimidine metabolism - Geitlerinema sp. PCC 7407.
KEGG pathway gei00240
Class: Metabolism > Nucleotide metabolism

Modules complete in this genome:
  Pyrimidine ribonucleotide biosynthesis, UMP => UDP/UTP,CDP/CTP (M00052)

Related pathways:
  Pentose phosphate pathway; Arginine biosynthesis; Alanine, aspartate and glutamate metabolism; Valine, leucine and isoleucine degradation; beta-Alanine metabolism
